Entner-Doudoroff pathway in Streptoalloteichus hindustanus

Class: Carbohydrate metabolism. Proteins placed by automatic annotation (unreviewed entries).

Member: phosphogluconate dehydratase (EC 4.2.1.12). Genes: edd (SAMN05444320_103467, A0A1M5B9M5)
  6-phospho-D-gluconate = 2-dehydro-3-deoxy-6-phospho-D-gluconate + H2O [RHEA:17277]
